Reactions with no subsystem in Arthrobacter alpinus ERGS4 06
Subsystem of EMBL GEMs Arthrobacter alpinus ERGS4 06, a genome-scale metabolic model of Arthrobacter alpinus ERGS4 06. It holds 22 reactions and 12 genes.

reaction | equation | compartment | EC | gene rule | PMID
Arsenate reductase (thioredoxin) | Arsenate + Reduced thioredoxin -> Arsenite + H2O + Oxidized thioredoxin | cytosol | 1.20.4.4 | WP_062287486.1 | -
Cystathionine b synthase | L-Homocysteine + L-Serine -> H2O + L Cystathionine | cytosol | - | - | -
Cystathionine g lyase | H2O + L Cystathionine -> 2-Oxobutanoate + L-Cysteine + Ammonium | cytosol | - | WP_062285402.1 | -
SCYSSL | 2 Reduced glutathione + S-Sulfo-L-cysteine <-> L-Cysteine + Oxidized glutathione + H+ + Sulfite | cytosol | - | - | -
Biomass reaction | 0.000215957 10-Formyltetrahydrofolate + 0.497466 L-Alanine + 0.000215957 S-Adenosyl-L-methionine + 0.286451 L-Arginine + 0.233442 L-Asparagine + 0.233442 L-Aspartate + 52.4155 ATP + 0.00504062 Calcium + 0.00504062 Chloride + 0.000557809 CoA + 9.68419e-05 Co2+ + 0.129292 CTP + 0.000686609 Cu2+ + 0.0886878 L-Cysteine + 0.0253397 DATP + 0.0261638 DCTP + 0.0261638 DGTP + 0.0253397 DTTP + 0.000215957 FAD + 0.00650293 Fe2+ + 0.00756142 Fe3+ + 0.254849 L-Glutamine + 0.254849 L-Glutamate + 0.59329 Glycine + 0.208303 GTP + 47.0666 H2O + 0.0917461 L-Histidine + 0.281354 L-Isoleucine + 0.189029 Potassium + 0.436303 L-Leucine + 0.332324 L-Lysine + 0.148832 L-Methionine + 0.00840103 Magnesium + 0.000215957 5,10-Methylenetetrahydrofolate + 0.000669178 Mn2+ + 9.68419e-05 Menaquinol 8 + 0.00177318 NAD+ + 0.000432883 NADP+ + 0.179414 L-Phenylalanine + 0.214074 L-Proline + 0.000215957 Pyridoxal 5'-phosphate + 0.000215957 Riboflavin + 0.208977 L-Serine + 0.004201 Sulfate + 0.000215957 5,6,7,8-Tetrahydrofolate + 0.000215957 Thiamine diphosphate + 0.245675 L-Threonine + 0.0550478 L-Tryptophan + 0.133541 L-Tyrosine + 0.0968419 Undecaprenyl-diphospho-N-acetylmuramoyl-(N-acetylglucosamine)-L-ala-D-glu-meso-2,6-diaminopimeloyl-D-ala-D-ala + 0.139553 UTP + 0.409798 L-Valine + 0.000330231 Zinc -> 52.2462 ADP + 52.2462 H+ + 52.242 Phosphate + 0.749462 Diphosphate | cytosol | - | - | -
3 hydroxyacyl CoA dehydratase  3 hydroxydodecanoyl CoA | (S)-3-Hydroxydodecanoyl-CoA <-> H2O + Trans Dodec 2 enoyl CoA | cytosol | - | WP_062289386.1 | -
NAD(P)H-flavin oxidoreductase | Reduced FMN + NADP+ -> FMN + H+ + NADPH | cytosol | 1.5.1.39 | WP_062291871.1 | -
Carboxylic acid dissociation | H+ + Bicarbonate <-> Carbonic acid | cytosol | - | - | -
3 hydroxyacyl CoA dehydrogenase  acetoacetyl CoA | Acetoacetyl-CoA + H+ + NADH <-> NAD+ + S 3 Hydroxybutyryl CoA | cytosol | - | WP_062286476.1 | -
3 hydroxyacyl CoA dehydratase  3 hydroxybutanoyl CoA | S 3 Hydroxybutyryl CoA <-> Crotonoyl-CoA + H2O | cytosol | - | WP_062289386.1 | -
Acetohydroxy acid isomeroreductase | (S)-2-Acetolactate + H+ + NADPH -> (R)-2,3-Dihydroxy-3-methylbutanoate + NADP+ | cytosol | 1.1.1.86 | WP_062287326.1 | -
3-ketoacyl-CoA thiolase | 3-Oxohexanoyl-CoA + CoA -> Acetyl-CoA + Butanoyl-CoA | cytosol | 2.3.1.9 | WP_062288823.1 | -
Pyruvate synthase | CoA + Pyruvate + Ferredoxin (oxidized form 4:2) <-> Acetyl-CoA + CO2 + H+ + Ferredoxin (reduced form 4:2) | cytosol | - | - | -
3-ketoacyl-CoA thiolase | 3-Oxooctanoyl-CoA + CoA -> Acetyl-CoA + Hexanoyl-CoA (n-C6:0CoA) | cytosol | 2.3.1.9 | WP_062288823.1 | -
3-ketoacyl-CoA thiolase | 3-Oxodecanoyl-CoA + CoA -> Acetyl-CoA + Octanoyl-CoA (n-C8:0CoA) | cytosol | 2.3.1.9 | WP_062288823.1 | -
3-ketoacyl-CoA thiolase | 3-Oxododecanoyl-CoA + CoA -> Acetyl-CoA + Decanoyl-CoA (n-C10:0CoA) | cytosol | 2.3.1.9 | WP_062288823.1 | -
3-ketoacyl-CoA thiolase | 3-Oxotetradecanoyl-CoA + CoA -> Acetyl-CoA + Dodecanoyl-CoA (n-C12:0CoA) | cytosol | 2.3.1.9 | WP_062288823.1 | -
3-ketoacyl-CoA thiolase | 3-Oxohexadecanoyl-CoA + CoA -> Acetyl-CoA + Tetradecanoyl-CoA (n-C14:0CoA) | cytosol | 2.3.1.9 | WP_062288823.1 | -
Nicotinate phosphoribosyltransferase | Nicotinate D-ribonucleotide + Diphosphate <-> H+ + Nicotinate + 5-Phospho-alpha-D-ribose 1-diphosphate | cytosol | - | WP_062293232.1 | -
OP4ENH3 | H2O + 2-Oxopent-4-enoate -> 4-Hydroxy-2-oxopentanoate | cytosol | 4.2.1.80 | WP_062293640.1 | -
Phosphoglycerate mutase | 3-Phospho-D-glycerate <-> D-Glycerate 2-phosphate | cytosol | 5.4.2.12 | WP_062290903.1 or WP_062293371.1 | -
PPGKr | D-Glucose 6-phosphate + H2O -> D-Glucose + Phosphate | cytosol | 3.1.3.9 | WP_062290189.1 | -

Genes: WP_062287486.1, WP_062285402.1, WP_062289386.1, WP_062291871.1, WP_062286476.1, WP_062287326.1, WP_062288823.1, WP_062293232.1, WP_062293640.1, WP_062290903.1, WP_062293371.1, WP_062290189.1